FCGR2B: predicted functional interactions
Reactome functional interaction network. Organism: Homo sapiens.

- FCGR2B has a predicted functional interaction (classifier score) with CSF1R (0.89), FCGR2A (0.94), FCGR2C (0.92), FCGR3A (0.88), HAVCR2 (0.89), LAPTM5 (0.89).